One subsystem of Path2Models BMID000000141186, a genome-scale metabolic model of Listeria innocua serovar 6a (strain CLIP 11262): 3 reactions and 3 genes.
The model assigns no subsystems; reactions are grouped by the KEGG pathway of their KEGG reaction, so a group may be only a fragment of its pathway. Arrows are two-way because the pipeline did not curate directions.

1. Benzoyl phosphate phosphohydrolase, EC 3.6.1.7
   H2O + Benzoyl phosphate ⇌ 2 H(+) + benzoate + phosphate  (intracellular)
   Genes: LIN_RS07235 [lin1418]

2. Acylamide aminohydrolase, EC 3.5.1.13, 3.5.1.4, 3.5.5.1
   H2O + benzamide ⇌ NH4(+) + benzoate  (intracellular)
   Genes: LIN_RS04315 [lin0842]

3. R07833, EC 2.3.1.-
   CoA + 3-hydroxy-5- oxohexanoyl-CoA ⇌ acetyl-CoA(4-) + (S)-3-hydroxybutanoyl-CoA(4-)  (intracellular)
   Genes: LIN_RS02360 [lin0451]

Subsystem: Aminobenzoate degradation